Organism: Salvia miltiorrhiza Bunge
Source: RedsageCyc enzyme list, placed on PMN pathways by enzyme name (computationally predicted pathway/genome database)

Reaction steps:
1. 2 L-glutamate + 2 oxidized ferredoxin [iron-sulfur] cluster <=> 2-oxoglutarate + L-glutamine + 2 reduced ferredoxin [iron-sulfur] cluster + 2 H+ (EC 1.4.7.1)
   enzyme: glutamate dehydrogenase (ferredoxin), encoded by SMIL_00024310, SMIL_00014697

Genes (2): SMIL_00024310, SMIL_00014697

Pathway name: L-glutamate biosynthesis V

Identifier: PWY-4341
Pathway class: L-glutamate Biosynthesis
Evidence in the reference record: computational

Summary (from the reference record of this pathway):
Glutamate synthase (glutamine-oxoglutarate aminotransferase, GOGAT) is an important enzyme involved in ammonia (nitrogen) assimilation. Arabidopsis, like many other plants, has both NADH-dependent and Ferredoxin-dependent GOGAT (Fd-GOGAT). The ferredoxin-dependent GOGAT is the predominant form found in Arabidopsis. There are two genes in Arabidopsis encoding Fd-GOGAT. GLU1 is primarily expressed in the leaves and its expression is induced by light and sucrose, whereas GLU2 is preferentially expressed in roots. GLU1 plays a major role in assimilating the large amount of ammonia released from photorespiration and is also involved in primary nitrogen assimilation in leaves. GLU2 may be involved in primary nitrogen assimilation in roots.
